A KEGG organism pathway
Organism: Mercenaria mercenaria (northern quahog) (Eukaryotes > Animals > other Protostomes > Mollusks)
Derived from the reference map by orthology, which does not show that the pathway is active here.

Interactions and regulation (reference wiring, genes placed by orthology):
  Key: -> activation, -| inhibition, => induced expression, =| repressed expression, --- binding, -+- dissociation, ..> indirect effect, -/- lost interaction, ... state change.
  123531077 [PAN2] --- 123556507 [PAN3]
  123540040 [PABPC] -> 123556507 [PAN3] (binding/association)
  123540040 [PABPC] -> 123557630 [CNOT7_8]

Genes:
  123540419: 6-phosphofructokinase 1 [K00850; EC 2.7.1.11]
  123524821: polyribonucleotide nucleotidyltransferase 1, mitochondrial-like [K00962; EC 2.7.7.8]
  123534228: poly(A)-specific ribonuclease PNLDC1-like isoform X1 [K01148; EC 3.1.13.4]
  123527895: enolase-like [K01689; EC 4.2.1.11]
  123548632: terminal nucleotidyltransferase 4B-like isoform X1 [K03514; EC 2.7.7.19]
  123529145: uncharacterized protein LOC123529145 [K03654; EC 5.6.2.4]
  123543330: ATP-dependent DNA helicase RecQ-like [K03654; EC 5.6.2.4]
  123566701: protein unc-13 homolog A-like [K03654; EC 5.6.2.4]
  123557730: exosome complex component RRP4 [K03679]
  123546589: stress-70 protein, mitochondrial-like [K04043]
  123532833: 60 kDa heat shock protein, mitochondrial-like [K04077; EC 5.6.1.7]
  123547706: exosome complex component CSL4 [K07573]
  123537189: CCR4-NOT transcription complex subunit 4-like isoform X1 [K10643; EC 2.3.2.27]
  123548588: exosome complex component RRP41 [K11600]
  123531077: PAB-dependent poly(A)-specific ribonuclease subunit 2 [K12571; EC 3.1.13.4]
  123556507: PAB-dependent poly(A)-specific ribonuclease subunit 3 [K12572]
  123564335: CCR4-NOT transcription complex subunit 3 [K12580]
  123557630: CCR4-NOT transcription complex subunit 7/8 [K12581]
  123528945: m7GpppX diphosphatase [K12584; EC 3.6.1.59]
  123548765: exosome complex exonuclease DIS3/RRP44 [K12585; EC 3.1.13.-]
  123548717: exosome complex component MTR3 [K12587]
  123557950: exosome complex component RRP42 [K12589]
  123564506: exosome complex component RRP46 [K12590]
  123526216: exosome complex exonuclease RRP6 [K12591; EC 3.1.13.-]
  128555576: exosome complex protein LRP1 [K12592]
  123549457: M-phase phosphoprotein 6, animal type [K12593]
  123524048: exosome RNA helicase MTR4-like [K12598; EC 5.6.2.6]
  123551309: antiviral helicase SKI2 [K12599; EC 5.6.2.6]
  123541741: WD repeat-containing protein 61 [K12602]
  123563394: CCR4-NOT transcription complex subunit 6 [K12603; EC 3.1.13.4]
  123548663: CCR4-NOT transcription complex subunit 1 [K12604]
  123531750: CCR4-NOT transcription complex subunit 9 [K12606]
  123548749: CCR4-NOT transcription complex subunit 10 [K12607]
  123528806: mRNA-decapping enzyme 1B [K12611; EC 3.-.-.-]
  123566012: mRNA-decapping enzyme subunit 2 [K12613; EC 3.6.1.62]
  123559744: ATP-dependent RNA helicase me31b-like [K12614; EC 5.6.2.7]
  123566412: enhancer of mRNA-decapping protein 3 [K12615]
  123549465: enhancer of mRNA-decapping protein 4 [K12616]
  123551919: DNA topoisomerase 2-associated protein PAT1 [K12617]
  123526979: 5'-3' exoribonuclease 1-like isoform X1 [K12618; EC 3.1.13.-]
  123536147: 5'-3' exoribonuclease 2-like isoform X1 [K12619; EC 3.1.13.-]
  123546615: U6 snRNA-associated Sm-like protein LSm1 [K12620]
  123557706: U6 snRNA-associated Sm-like protein LSm2 [K12621]
  123528919: U6 snRNA-associated Sm-like protein LSm3 [K12622]
  123553919: U6 snRNA-associated Sm-like protein LSm5 [K12624]
  123523072: U6 snRNA-associated Sm-like protein LSm6 [K12625]
  123528511: U6 snRNA-associated Sm-like protein LSm8 [K12627]
  123540040: polyadenylate-binding protein [K13126]
  123528882: ATP-dependent RNA helicase DHX36 [K14442; EC 5.6.2.6]
  123529981: U8 snoRNA-decapping enzyme [K16855; EC 3.6.1.62, 3.6.1.64]
  123523197: DIS3-like exonuclease 1 [K18681; EC 3.1.13.-]

Name of this pathway: RNA degradation - Mercenaria mercenaria (northern quahog)
KEGG pathway mmer03018
Class: Genetic Information Processing > Folding, sorting and degradation
